Organism: Usitatibacter palustris. Proteins placed by automatic annotation (unreviewed entries).

Sub-pathway: glutaryl-CoA from L-lysine
Step 6 of 6: dihydrolipoyllysine-residue succinyltransferase (EC 2.3.1.61). Genes: sucB (DSM104440_01714, A0A6M4H5G1)
  N(6)-[(R)-dihydrolipoyl]-L-lysyl-[protein] + succinyl-CoA = N(6)-[(R)-S(8)-succinyldihydrolipoyl]-L-lysyl-[protein] + CoA [RHEA:15213]

Pathway: L-lysine degradation via saccharopine pathway (amino-acid degradation) in Usitatibacter palustris.
